Vancomycin resistance - Ectopseudomonas toyotomiensis
KEGG pathway pty01502
Organism: Ectopseudomonas toyotomiensis (Prokaryotes > Bacteria > other Gammaproteobacteria > Ectopseudomonas)
Genes are placed on KEGG's reference pathway by orthology. The organism may not use every step.
Class: Human Diseases > Drug resistance: antimicrobial

## Genes
* JWV26_15620: D-alanine--D-alanine ligase [K01921; EC 6.3.2.4]
* alr (JWV26_11905): alanine racemase [K01775; EC 5.1.1.1]
* alr (JWV26_14085): alanine racemase [K01775; EC 5.1.1.1]
* JWV26_15590: UDP-N-acetylmuramoyl-tripeptide--D-alanyl-D-alanine ligase [K01929; EC 6.3.2.10]
* JWV26_15595: phospho-N-acetylmuramoyl-pentapeptide-transferase [K01000; EC 2.7.8.13]
* murG (JWV26_15610): undecaprenyldiphospho-muramoylpentapeptide beta-N-acetylglucosaminyltransferase [K02563; EC 2.4.1.227]
